Hydrogen sulfide biosynthesis in Pseudomonas trivialis

Class: Sulfur metabolism. Proteins placed by automatic annotation (unreviewed entries).

Sub-pathway: sulfite from sulfate
Step 1 of 3: sulfate adenylyltransferase (EC 2.7.7.4). Genes: cysD (AA957_10225, A0A0H5AQC4)
  sulfate + ATP + H(+) = adenosine 5'-phosphosulfate + diphosphate [RHEA:18133]
Step 1 of 3: sulfate adenylyltransferase (EC 2.7.7.4); adenylyl-sulfate kinase (EC 2.7.1.25). Genes: cysC (AA957_10215, A0A0H5AA42)
  sulfate + ATP + H(+) = adenosine 5'-phosphosulfate + diphosphate [RHEA:18133]
  adenosine 5'-phosphosulfate + ATP = 3'-phosphoadenylyl sulfate + ADP + H(+) [RHEA:24152]
Step 2 of 3: adenylyl-sulfate kinase (EC 2.7.1.25). Genes: cysC (AA957_04375, A0A0H5A627), cysC (AA957_11660, A0A0H5A721)
  adenosine 5'-phosphosulfate + ATP = 3'-phosphoadenylyl sulfate + ADP + H(+) [RHEA:24152]
